EIF5A hypusination in Pleomassaria siparia CBS 279.74

Class: Protein modification. Proteins placed by automatic annotation (unreviewed entries).

Member: deoxyhypusine monooxygenase (EC 1.14.99.29). Genes: LIA1 (K504DRAFT_463703, A0A6G1JRV1)
  [eIF5A protein]-deoxyhypusine + AH2 + O2 = [eIF5A protein]-hypusine + A + H2O [RHEA:14101]
